Organism: Sphingomonas alpina. Proteins placed by automatic annotation (unreviewed entries).

Member: UDP-N-acetylglucosamine diphosphorylase (EC 2.7.7.23); glucosamine-1-phosphate N-acetyltransferase (EC 2.3.1.157). Genes: glmU (H3Z74_04015, A0A7H0LL52)
  N-acetyl-alpha-D-glucosamine 1-phosphate + UTP + H(+) = UDP-N-acetyl-alpha-D-glucosamine + diphosphate [RHEA:13509]
  alpha-D-glucosamine 1-phosphate + acetyl-CoA = N-acetyl-alpha-D-glucosamine 1-phosphate + CoA + H(+) [RHEA:13725]

Pathway: LPS lipid A biosynthesis (bacterial outer membrane biogenesis) in Sphingomonas alpina.
